Lipid metabolism > lipid degradation > phospholipase activities > phospholipase D activities > phospholipase D (PLD-beta/gamma)
Carpinus fangiana, MapMan bin assignment (PLAZA 5.0)

Identifier: 5.7.2.4.2
Parent bin: Lipid metabolism > lipid degradation > phospholipase activities > phospholipase D activities

Genes assigned to this bin (4):
Cfa001812 Cfa012083 Cfa012084 Cfa012086
